CMP-KDO biosynthesis II (from D-arabinose 5-phosphate)

Organism: Papaver somniferum
Source: Plant Reactome R-PSO-1119532; GO: purine deoxyribonucleotide biosynthetic process (GO:0009153)

Inferred computationally, by protein orthology, from the curated rice pathway; names of forms and residue numbers follow that pathway's proteins.

Part of: Carbohydrate metabolism

Steps (the source gives no order):

Step 1: 2-dehydro-3-deoxyphosphooctonate aldolase
D-arabinose 5-phosphate + H2O + PEP → 3-deoxy-D-manno-octulosonate 8-P + Pi
Takes place in: cytosol
Enzyme or catalyst: Homologues of 2-dehydro-3-deoxyphosphooctonate aldolase (LOC_OS12G10784.1), 3-deoxy-8-phosphooctulonate synthase activity (EC 2.5.1.55)
Where:
  D-arabinose 5-phosphate = aldehydo-D-arabinose 5-phosphate
  PEP = phosphonatoenolpyruvate
  3-deoxy-D-manno-octulosonate 8-P = 8-phospho-3-deoxy-D-manno-oct-2-ulosonic acid
  Homologues of 2-dehydro-3-deoxyphosphooctonate aldolase (LOC_OS12G10784.1) = any of LOC113318595, LOC113320282

Step 2: 3-deoxy-manno-octulosonate cytidylyltransferase
3-deoxy-D-manno-octulosonate + CTP → CMP-3-deoxy-D-manno-octulosonate + PPi
Takes place in: cytosol
Enzyme or catalyst: Homologues of 3-deoxy-manno-octulosonate cytidylyltransferase (LOC_OS05G48750.1), 3-deoxy-manno-octulosonate cytidylyltransferase activity (EC 2.7.7.38)
Where:
  3-deoxy-D-manno-octulosonate = keto-3-deoxy-D-manno-octulosonic acid
  CMP-3-deoxy-D-manno-octulosonate = CMP-3-deoxy-alpha-D-manno-octulosonic acid
  Homologues of 3-deoxy-manno-octulosonate cytidylyltransferase (LOC_OS05G48750.1) = any of LOC113287634, LOC113277795, LOC113306833

Participating genes (5): LOC113277795, LOC113287634, LOC113306833, LOC113318595, LOC113320282